Viral life cycle - HIV-1 - Desulfuromonas sp. DDH964
KEGG pathway deu03250
Organism: Desulfuromonas sp. DDH964 (Prokaryotes > Bacteria > Thermodesulfobacteriota > Desulfuromonas)
Derived from the reference map by orthology, which does not show that the pathway is active here.
Class: Genetic Information Processing > Information processing in viruses

## Genes
DBW_0008: cytosolic peptidylprolyl cis-trans isomerase, cyclophilin A-like protein [K03767; EC 5.2.1.8]
